Amino acid metabolism > biosynthesis > aspartate family > aspartate-derived amino acids > lysine > hydroxy-tetrahydrodihydrodipicolinate reductase
Physcomitrium patens, MapMan bin assignment (PLAZA 5.0)

Identifier: 4.1.2.2.3.2
Parent bin: Amino acid metabolism > biosynthesis > aspartate family > aspartate-derived amino acids > lysine

Genes assigned to this bin (1):
- LOC112292673 (4-hydroxy-tetrahydrodipicolinate reductase 1, chloroplastic)
